MapMan bin: RNA biosynthesis > transcriptional regulation > transcription factor (PLATZ)
Species: Triticum dicoccoides
Database: MapMan bin assignment (PLAZA 5.0)
Identifier: 15.5.41
Parent bin: RNA biosynthesis > transcriptional regulation

Genes assigned to this bin (21):
- LOC119356386 (uncharacterized LOC119356386)
- LOC119336007 (uncharacterized LOC119336007)
- LOC119324356 (uncharacterized LOC119324356)
- LOC119325834 (uncharacterized LOC119325834)
- TRIDC6BG029420
- TRIDC7AG066650
- LOC119317487 (uncharacterized LOC119317487)
- TRIDC6BG027680
- TRIDC7AG037230
- TRIDC6AG021900
- LOC119318885 (uncharacterized LOC119318885)
- LOC119273549 (uncharacterized LOC119273549)
- LOC119282520 (uncharacterized LOC119282520)
- TRIDC3AG070940
- TRIDC3BG080990
- TRIDC3BG080880
- LOC119365562 (uncharacterized LOC119365562)
- TRIDC7BG028710
- TRIDC6BG045240
- TRIDC6AG038230
- LOC119330354 (uncharacterized LOC119330354)
